# map04900 - Bombus affinis (rusty patched bumble bee)
KEGG pathway baff04900
Organism: Bombus affinis (rusty patched bumble bee) (Eukaryotes > Animals > Insects > Hymenoptera)
Genes are placed on KEGG's reference pathway by orthology. The organism may not use every step.

[Genes]
- Sptr (126921349): sepiapterin reductase [K00072; EC 1.1.1.153]
- Dhpr (126924468): dihydropteridine reductase [K00357; EC 1.5.1.34]
- ple (126914226): tyrosine 3-monooxygenase isoform X1 [K00501; EC 1.14.16.2]
- Pi3K92E (126917385): phosphatidylinositol 4,5-bisphosphate 3-kinase catalytic subunit delta isoform [K00922; EC 2.7.1.153]
- 126918016: lipase 3-like [K01052; EC 3.1.1.13]
- 126925407: lipase 3-like [K01052; EC 3.1.1.13]
- 126926195: lipase 3-like isoform X1 [K01052; EC 3.1.1.13]
- 126922536: neuroendocrine convertase 1-like [K01359; EC 3.4.21.93]
- Pu (126918595): GTP cyclohydrolase 1 isoform X1 [K01495; EC 3.5.4.16]
- 126921167: 3,4-dihydroxyphenylacetaldehyde synthase-like [K01593; EC 4.1.1.28, 4.1.1.105]
- Ddc (126921170): aromatic-L-amino-acid decarboxylase [K01593; EC 4.1.1.28, 4.1.1.105]
- purple (126919143): 6-pyruvoyl tetrahydrobiopterin synthase isoform X1 [K01737; EC 4.2.3.12, 4.1.2.50]
- Pi3K21B (126919609): uncharacterized protein LOC126919609 isoform X1 [K02649]
- 126920675: glycogen synthase kinase-3 beta-like isoform X1 [K03083; EC 2.7.11.26]
- 126919967: heat shock 70 kDa protein cognate 4-like isoform X1 [K03283]
- Hsc70-4 (126920239): heat shock 70 kDa protein cognate 4 [K03283]
- Hsp90 (126914132): heat shock protein 83-like [K04079]
- 126919167: heat shock protein 83 [K04079]
- Dop2R (126920581): dopamine D2-like receptor isoform X1 [K04145]
- 126914725: uncharacterized protein LOC126914725 [K04200]
- 126924025: tachykinin-like peptides receptor 99D isoform X1 [K04224]
- 126928432: tachykinin-like peptides receptor 86C isoform X1 [K04224]
- ETHR (126914603): growth hormone secretagogue receptor type 1 isoform X1 [K04284]
- Dsor1 (126917747): dual specificity mitogen-activated protein kinase kinase dSOR1 [K04368; EC 2.7.12.2]
- rl (126916004): mitogen-activated protein kinase 1 [K04371; EC 2.7.11.24]
- crc (126928947): activating transcription factor of chaperone isoform X1 [K04374]
- hop (126926187): tyrosine-protein kinase hopscotch [K04447; EC 2.7.10.2]
- Jra (126920213): transcription factor Jun [K04448]
- Akt (126917437): RAC serine/threonine-protein kinase [K04456; EC 2.7.11.1]
- 126918869: histone acetyltransferase p300 isoform X1 [K04498; EC 2.3.1.48]
- Med (126923958): mothers against decapentaplegic homolog 4 isoform X1 [K04501]
- Galphao (126925559): guanine nucleotide-binding protein G(o) subunit alpha isoform X1 [K04534]
- Gbeta13F (126922933): guanine nucleotide-binding protein G(I)/G(S)/G(T) subunit beta-1 isoform X1 [K04536]
- Gbeta5 (126923282): guanine nucleotide-binding protein subunit beta-5 [K04539]
- Ggamma30A (126923603): guanine nucleotide-binding protein subunit gamma-e [K04547]
- Dh44-R1 (126916550): diuretic hormone receptor-like isoform X1 [K04578]
- Galphai (126919262): guanine nucleotide-binding protein G(i) subunit alpha [K04630]
- Galphas (126914409): guanine nucleotide-binding protein G(s) subunit alpha isoform X1 [K04632]
- Galphaq (126913788): guanine nucleotide-binding protein G(q) subunit alpha isoform X1 [K04634]
- Smr (126920137): uncharacterized protein LOC126920137 isoform X1 [K04650]
- sax (126923640): activin receptor type-1 isoform X1 [K04675; EC 2.7.11.30]
- Ca-alpha1D (126918727): muscle calcium channel subunit alpha-1 isoform X1 [K04851]
- Ca-alpha1T (126917789): voltage-dependent T-type calcium channel subunit alpha-1G isoform X1 [K04854]
- slo (126920473): calcium-activated potassium channel slowpoke isoform X1 [K04936]
- Trpgamma (126918312): transient receptor potential-gamma protein isoform X1 [K04967]
- trp (126926500): transient receptor potential protein isoform X1 [K04967]
- Grd (126915778): gamma-aminobutyric acid receptor alpha-like isoform X1 [K05175]
- 126925992: gamma-aminobutyric acid receptor alpha-like [K05175]
- Rdl (126914319): gamma-aminobutyric acid receptor subunit beta isoform X1 [K05181]
- Lcch3 (126925993): gamma-aminobutyric acid receptor subunit beta-like isoform X1 [K05181]
- GluRIB (126925934): glutamate receptor 1 isoform X1 [K05199]
- Nmdar1 (126916114): glutamate [NMDA] receptor subunit 1 isoform X1 [K05208]
- Nmdar2 (126915803): glutamate receptor ionotropic, NMDA 2B isoform X1 [K05210]
- 126925434: uncharacterized protein LOC126925434 isoform X1 [K05213]
- Plc21C (126914381): 1-phosphatidylinositol 4,5-bisphosphate phosphodiesterase classes I and II isoform X1 [K05858; EC 3.1.4.11]
- 126918563: 1-phosphatidylinositol 4,5-bisphosphate phosphodiesterase-like [K05858; EC 3.1.4.11]
- 126920580: 1-phosphatidylinositol 4,5-bisphosphate phosphodiesterase-like isoform X1 [K05858; EC 3.1.4.11]
- CrebB (126914698): cyclic AMP-responsive element-binding protein 1 isoform X1 [K05870]
- HDAC1 (126919944): histone deacetylase HDAC1 [K06067; EC 3.5.1.98]
- SREBP (126919693): sterol regulatory element-binding protein 1 [K07197]
- Tor (126918033): serine/threonine-protein kinase mTOR [K07203; EC 2.7.11.1]
- 126914467: tubulin beta chain-like [K07375]
- 126914469: tubulin beta-1 chain [K07375]
- 126914471: tubulin beta chain-like [K07375]
- 126914495: tubulin beta chain-like [K07375]
- 126923122: tubulin beta-4B chain-like [K07375]
- Adcy2 (126919930): adenylate cyclase type 2 isoform X1 [K08042; EC 4.6.1.1]
- Ac3 (126917737): adenylate cyclase type 3 [K08043; EC 4.6.1.1]
- 126925730: adenylate cyclase type 6 isoform X1 [K08045; EC 4.6.1.1]
- Adcy8 (126926809): adenylyl cyclase 78C-like isoform X1 [K08048; EC 4.6.1.1]
- Ac13E (126918007): adenylate cyclase type 9 isoform X1 [K08049; EC 4.6.1.1]
- kar (126917050): monocarboxylate transporter 10 isoform X1 [K08187]
- 126923556: uncharacterized protein LOC126923556 [K09048]
- CrebA (126925143): cyclic AMP-responsive element-binding protein 3-like protein 2 [K09048]
- 126928811: GATA-binding factor A-like [K09183]
- 126924370: dendritic arbor reduction protein 1-like isoform X1 [K09203]
- 126922239: homeobox protein Nkx-2.4-like [K09342]
- Lim3 (126921169): LIM/homeobox protein Lhx3 isoform X1 [K09374]
- 126925689: forkhead box protein D1-like isoform X1 [K09405]
- CycD (126925153): G1/S-specific cyclin-D2 [K10151]
- Stat92E (126924528): signal transducer and activator of transcription 5B isoform X1 [K11224]
- 126921156: nuclear receptor coactivator 2-like isoform X1 [K11255]
- 126916215: estradiol 17-beta-dehydrogenase 8 [K13370; EC 1.1.1.62, 1.1.1.239]
- Duox (126916062): dual oxidase isoform X1 [K13411; EC 1.6.3.1, 1.11.1.-]
- put (126914343): activin receptor type-2A isoform X1 [K13596; EC 2.7.11.30]
- dsb (126920999): scavenger receptor class B member 1 [K13885]
- MED1 (126917483): mediator of RNA polymerase II transcription subunit 1 isoform X1 [K15144]
- MED14 (126926203): mediator of RNA polymerase II transcription subunit 14 [K15156]
- chico (126922801): insulin receptor substrate 1-B isoform X1 [K16172]
- bmm (126915727): 1-acylglycerol-3-phosphate O-acyltransferase Pnpla3 isoform X1 [K16816; EC 3.1.1.3]
- 126925478: GATA-binding factor C-like isoform X1 [K17894]
- 126923127: transcription factor Sox-10-like isoform X1 [K18435]
- Actbeta (126923763): inhibin beta chain [K22687]
- Smox (126919175): mothers against decapentaplegic homolog 3 [K23605]
